A KEGG organism pathway
Organism: Lipotes vexillifer (Yangtze River dolphin) (Eukaryotes > Animals > Mammals > Artiodactyla)
Genes are placed on KEGG's reference pathway by orthology. The organism may not use every step.

Interactions and regulation (reference wiring, genes placed by orthology)
Key: -> activation, -| inhibition, => induced expression, =| repressed expression, --- binding, -+- dissociation, ..> indirect effect, -/- lost interaction, ... state change.
TLR5 -> NFKB1/RELA
NFKB1/RELA => TNF
TLR2 -> NFKB1/RELA
TLR4 -> NFKB1/RELA
IFNG -> IFNGR1/IFNGR2
IFNGR1/IFNGR2 -> STAT1
STAT1 => TBX21
TBX21 -| IL4; IL5 (expression)
TBX21 => IL12RB2
IL12RB2 -> STAT4
IL12RB2 => IL18R1/IL18RAP (indirect effect)
STAT4 => IL2
IL18R1/IL18RAP -> JUN; NFKB1/RELA (indirect effect)
JUN => IFNG
NFKB1/RELA => IFNG
IL18 -> IL18R1/IL18RAP
NFKB1/RELA => IL12A/IL12B
IL12A/IL12B -> IL12RB2; IL12RB1
IL12RB1 -> STAT4
IL12RB1 => IL18R1/IL18RAP (indirect effect)
TGFB1/TGFB2/TGFB3 -> SMAD2/SMAD3 (indirect effect)
IL6 -> STAT3 (indirect effect)
STAT3 => IL21
IL21 -> IL21R
IL21R -> STAT3
STAT3 -> IL23R (indirect effect)
IL23R -> STAT3
STAT3 => RORC; RORA
RORA => IL17A/IL17F/103083892 [IL17A]; IL22
RORC => IL17A/IL17F/103083892 [IL17A]; IL22
FOXP3 -| RORC
IL23A -> IL23R; IL12RB1
IL12RB1 -> STAT3
IL4 -> IL4R; IL2RG
IL2RG -> STAT6
STAT6 => GATA3; IL10
GATA3 => IL4 (indirect effect)
GATA3 => IL5; IL13/103083537 [IL13]
GATA3 -| IFNG (indirect effect)
IL4R -> STAT6
MAF => IL4
NFATC1 => IL4
TGFB1/TGFB2/TGFB3 -> FOXP3 (indirect effect)

Genes
NFKB1 (103068644): nuclear factor NF-kappa-B p105 subunit isoform X1 [K02580]
TNF (103083231): tumor necrosis factor [K03156]
IL1A (103090247): interleukin-1 alpha [K04383]
NFATC1 (103081110): nuclear factor of activated T-cells, cytoplasmic 1 [K04446]
JUN (103071861): transcription factor AP-1 [K04448]
SMAD2 (103069124): mothers against decapentaplegic homolog 2 isoform X1 [K04500]
IL1B (103090784): interleukin-1 beta [K04519]
IFNG (103085542): interferon gamma [K04687]
STAT3 (103086495): signal transducer and activator of transcription 3 [K04692]
RELA (103087304): transcription factor p65 isoform X1 [K04735]
IL12RB1 (103081698): interleukin-12 receptor subunit beta-1 [K05063]
IL12RB2 (103079416): interleukin-12 receptor subunit beta-2 isoform X1 [K05064]
IL23R (103079131): interleukin-23 receptor [K05065]
IL2RG (103087530): cytokine receptor common subunit gamma [K05070]
IL4R (103085500): interleukin-4 receptor subunit alpha isoform X1 [K05071]
IL21R (103085231): interleukin-21 receptor [K05075]
IFNGR1 (103082113): LOW QUALITY PROTEIN: interferon gamma receptor 1 [K05132]
IFNGR2 (103081741): LOW QUALITY PROTEIN: interferon gamma receptor 2 [K05133]
IL18R1 (103077269): interleukin-18 receptor 1 [K05173]
IL18RAP (103080586): LOW QUALITY PROTEIN: interleukin-18 receptor accessory protein [K05174]
IL6 (103081545): LOW QUALITY PROTEIN: interleukin-6 [K05405]
IL12A (103079299): LOW QUALITY PROTEIN: interleukin-12 subunit alpha [K05406]
IL12B (103083704): interleukin-12 subunit beta [K05425]
IL23A (103081458): interleukin-23 subunit alpha [K05426]
IL5 (103091399): interleukin-5 [K05428]
IL2 (103071508): interleukin-2 [K05429]
IL4 (103069012): interleukin-4 [K05430]
IL21 (103084127): interleukin-21-like [K05434]
IL13 (103068731): interleukin-13 [K05435]
103083537: interleukin-13-like [K05435]
IL10 (103083023): interleukin-10 [K05443]
IL22 (103088312): interleukin-22 [K05445]
IL18 (103087219): interleukin-18 isoform X1 [K05482]
IL17A (103083295): interleukin-17A [K05489]
103083892: interleukin-17A-like [K05489]
IL17F (103083565): interleukin-17F [K05494]
103083691: MHC class II antigen [K06752]
103085172: MHC class II antigen [K06752]
103085441: MHC class II antigen [K06752]
103086000: MHC class II antigen [K06752]
103086796: MHC class II antigen [K06752]
103087297: MHC class II antigen [K06752]
103087452: MHC class II antigen [K06752]
103087567: MHC class II antigen [K06752]
RORA (103089178): LOW QUALITY PROTEIN: nuclear receptor ROR-alpha [K08532]
RORC (103091221): nuclear receptor ROR-gamma isoform X1 [K08534]
MAF (103074683): transcription factor Maf [K09035]
TLR2 (103090179): toll-like receptor 2-like isoform X1 [K10159]
TLR4 (103074659): toll-like receptor 4 [K10160]
FOXP3 (103083465): forkhead box protein P3 isoform X1 [K10163]
NOD2 (103077202): nucleotide-binding oligomerization domain-containing protein 2 [K10165]
TBX21 (103088493): T-box transcription factor TBX21 [K10166]
TLR5 (103072186): LOW QUALITY PROTEIN: toll-like receptor 5 [K10168]
STAT1 (103069117): LOW QUALITY PROTEIN: signal transducer and activator of transcription 1-like [K11220]
STAT4 (103068832): signal transducer and activator of transcription 4 [K11222]
STAT6 (103073908): signal transducer and activator of transcription 6 [K11225]
TGFB1 (103075846): transforming growth factor beta-1 isoform X1 [K13375]
TGFB2 (103070826): transforming growth factor beta-2 isoform X1 [K13376]
TGFB3 (103086562): transforming growth factor beta-3 [K13377]
GATA3 (103086491): trans-acting T-cell-specific transcription factor GATA-3 isoform X1 [K17895]
SMAD3 (103085090): mothers against decapentaplegic homolog 3 [K23605]

Name of this pathway: Inflammatory bowel disease - Lipotes vexillifer (Yangtze River dolphin)
KEGG pathway lve05321
Class: Human Diseases > Immune disease
